EMBL GEMs Thermus oshimai JL 2: Tyrosine, Tryptophan, and Phenylalanine Metabolism
Organism: Thermus oshimai JL 2
21 reactions and 23 genes.
The model file names no subsystems; reactions are grouped by the subsystem or pathway that their identifiers have in BiGG, VMH, KEGG or MetaCyc, so a group may be only a fragment of its pathway.

- D-Erythrose 4-phosphate + H2O + Phosphoenolpyruvate → 2-Dehydro-3-deoxy-D-arabino-heptonate 7-phosphate + Phosphate in the cytosol. 3-deoxy-D-arabino-heptulosonate 7-phosphate synthetase (EC 2.5.1.54), encoded by WP_016328834.1 or WP_016329794.1.
- 2-Dehydro-3-deoxy-D-arabino-heptonate 7-phosphate → 3-Dehydroquinate + Phosphate in the cytosol. 3-dehydroquinate synthase (EC 4.2.3.4), encoded by WP_016328702.1.
- 3-Dehydroquinate → 3-Dehydroshikimate + H2O in the cytosol. 3-dehydroquinate dehydratase, irreversible (EC 4.2.1.10), encoded by WP_016328749.1.
- 3-Dehydroshikimate + H+ + NADPH ⇌ NADP+ + Shikimate in the cytosol. Shikimate dehydrogenase (EC 1.1.1.282), encoded by WP_041436489.1.
- ATP + Shikimate → ADP + H+ + Shikimate 5-phosphate in the cytosol. Shikimate kinase (EC 2.7.1.71), encoded by WP_016328703.1.
- Phosphoenolpyruvate + Shikimate 5-phosphate ⇌ 5-O-(1-Carboxyvinyl)-3-phosphoshikimate + Phosphate in the cytosol. 3-phosphoshikimate 1-carboxyvinyltransferase (EC 2.5.1.19), encoded by WP_016329961.1.
- 5-O-(1-Carboxyvinyl)-3-phosphoshikimate → Chorismate + Phosphate in the cytosol. Chorismate synthase (EC 4.2.3.5), encoded by WP_016328704.1.
- Chorismate + L-Glutamine → Anthranilate + L-Glutamate + H+ + Pyruvate in the cytosol. Anthranilate synthase (EC 4.1.3.27), encoded by WP_041436215.1 or WP_041436873.1 or (WP_016330171.1 and WP_016330172.1).
- Anthranilate + 5-Phospho-alpha-D-ribose 1-diphosphate → Diphosphate + N-(5-Phospho-D-ribosyl)anthranilate in the cytosol. Anthranilate phosphoribosyltransferase (EC 2.4.2.18), encoded by WP_016330170.1 or WP_041436215.1.
- N-(5-Phospho-D-ribosyl)anthranilate → 1-(2-Carboxyphenylamino)-1-deoxy-D-ribulose 5-phosphate in the cytosol. Phosphoribosylanthranilate isomerase (irreversible) (EC 5.3.1.24), encoded by WP_016328638.1.
- 1-(2-Carboxyphenylamino)-1-deoxy-D-ribulose 5-phosphate + H+ → C'-(3-Indolyl)-glycerol 3-phosphate + CO2 + H2O in the cytosol. Indole-3-glycerol-phosphate synthase (EC 4.1.1.48), encoded by WP_016329413.1.
- C'-(3-Indolyl)-glycerol 3-phosphate + L-Serine → Glyceraldehyde 3-phosphate + H2O + L-Tryptophan in the cytosol. Tryptophan synthase (indoleglycerol phosphate) (EC 4.2.1.20), encoded by WP_016328873.1 and WP_016328874.1.
- 2-Oxoglutarate + L-Phenylalanine ⇌ L-Glutamate + Phenylpyruvate in the cytosol. Phenylalanine transaminase (EC 2.6.1.9), encoded by WP_016328519.1 or WP_016328923.1 or WP_041436043.1.
- 2-Oxoglutarate + L-Tyrosine ⇌ 3-(4-Hydroxyphenyl)pyruvate + L-Glutamate in the cytosol. Tyrosine transaminase (EC 2.6.1.1, 2.6.1.5, 2.6.1.57), encoded by WP_016328923.1 or WP_041436043.1.
- 3-(4-Hydroxyphenyl)pyruvate + CoA + Ferredoxin (oxidized form 4:2) ⇌ CO2 + H+ + 4 Hydroxyphenylacetyl CoA C29H42N7O18P3S + Ferredoxin (reduced form 4:2) in the cytosol. Indolepyruvate ferredoxin oxidoreductase (hydroxyphenylpyvurate), no gene assigned.
- CoA + Indolepyruvate + Ferredoxin (oxidized form 4:2) ⇌ CO2 + H+ + Ferredoxin (reduced form 4:2) + S-2-(indol-3-yl)acetyl-CoA in the cytosol. Indolepyruvate ferredoxin oxidoreductase, no gene assigned.
- Chorismate → Prephenate in the cytosol. Chorismate mutase (EC 5.4.99.5), encoded by WP_016329770.1 or WP_016329794.1.
- NAD+ + Prephenate → 3-(4-Hydroxyphenyl)pyruvate + CO2 + NADH in the cytosol. Prephenate dehydrogenase (EC 1.3.1.12), encoded by WP_016328833.1.
- H+ + Prephenate → CO2 + H2O + Phenylpyruvate in the cytosol. Prephenate dehydratase (EC 4.2.1.91), encoded by WP_018460706.1.
- H+ + Indolepyruvate ⇌ CO2 + Indole 3 acetaldehyde in the cytosol. Indole 3 pyruvate decarboxylase (EC 4.1.1.74), no gene assigned.
- Indole + L-Serine → H2O + L-Tryptophan in the cytosol. Tryptophan synthase (indole) (EC 4.2.1.20), encoded by WP_016328873.1.

Genes: WP_016330170.1, WP_041436215.1, WP_041436873.1, WP_016330171.1, WP_016330172.1, WP_016329770.1, WP_016329794.1, WP_016328704.1, WP_016328834.1, WP_016328702.1, WP_016328749.1, WP_016329413.1, WP_016328519.1, WP_016328923.1, WP_041436043.1, WP_016328833.1, WP_018460706.1, WP_016328638.1, WP_016329961.1, WP_041436489.1, WP_016328703.1, WP_016328873.1, WP_016328874.1